L-asparagine biosynthesis in Buttiauxella noackiae ATCC 51607

Class: Amino-acid biosynthesis. Proteins placed by automatic annotation (unreviewed entries).

Sub-pathway: L-asparagine from L-aspartate (ammonia route)
Step 1 of 1: aspartate--ammonia ligase (EC 6.3.1.1). Genes: asnA (M979_3522, A0A1B7HIV0)
  L-aspartate + NH4(+) + ATP = L-asparagine + AMP + diphosphate + H(+) [RHEA:11372]
